Protoporphyrin-IX biosynthesis in Leptospira brenneri

Class: Porphyrin-containing compound metabolism. Proteins placed by automatic annotation (unreviewed entries).

Sub-pathway: 5-aminolevulinate from L-glutamyl-tRNA(Glu)
Step 2 of 2: glutamate-1-semialdehyde 2,1-aminomutase (EC 5.4.3.8). Genes: hemL (EHQ30_12670, A0A5F1Z642)
  (S)-4-amino-5-oxopentanoate = 5-aminolevulinate [RHEA:14265]

Sub-pathway: coproporphyrinogen-III from 5-aminolevulinate
Step 1 of 4: porphobilinogen synthase (EC 4.2.1.24). Genes: hemB (EHQ30_12665, A0A5F1Z5P7)
  2 5-aminolevulinate = porphobilinogen + 2 H2O + H(+) [RHEA:24064]

Sub-pathway: protoporphyrinogen-IX from coproporphyrinogen-III (AdoMet route)
Step 1 of 1: coproporphyrinogen dehydrogenase (EC 1.3.98.3). Genes: hemN (EHQ30_12680, A0A5F1Z6Q1)
  coproporphyrinogen III + 2 S-adenosyl-L-methionine = protoporphyrinogen IX + 2 5'-deoxyadenosine + 2 L-methionine + 2 CO2 [RHEA:15425]
